A KEGG organism pathway
Organism: Anaerostipes rhamnosivorans (Prokaryotes > Bacteria > Clostridia > Anaerostipes)
The steps and any description are KEGG's general ones. This genome's genes are matched to them by orthology.

[Reaction sequence 1]
1) D-Fructose 6-phosphate => D-Glucosamine 6-phosphate. L-Glutamine + D-Fructose 6-phosphate <=> L-Glutamate + D-Glucosamine 6-phosphate (R00768, EC 2.6.1.16). Catalysed by glutamine---fructose-6-phosphate transaminase (isomerizing): AR1Y2_0762.
2) D-Glucosamine 6-phosphate <=> alpha-D-Glucosamine 1-phosphate. alpha-D-Glucosamine 1-phosphate <=> D-Glucosamine 6-phosphate (R02060, EC 5.4.2.10). Catalysed by phosphoglucosamine mutase: AR1Y2_2554.
3) alpha-D-Glucosamine 1-phosphate => N-Acetyl-alpha-D-glucosamine 1-phosphate. Acetyl-CoA + alpha-D-Glucosamine 1-phosphate <=> CoA + N-Acetyl-alpha-D-glucosamine 1-phosphate (R05332, EC 2.3.1.157). Catalysed by bifunctional UDP-N-acetylglucosamine pyrophosphorylase / glucosamine-1-phosphate N-acetyltransferase: AR1Y2_1957.
4) N-Acetyl-alpha-D-glucosamine 1-phosphate => UDP-N-acetyl-alpha-D-glucosamine. UTP + N-Acetyl-alpha-D-glucosamine 1-phosphate <=> Diphosphate + UDP-N-acetyl-alpha-D-glucosamine (R00416, EC 2.7.7.23). Catalysed by bifunctional UDP-N-acetylglucosamine pyrophosphorylase / glucosamine-1-phosphate N-acetyltransferase: AR1Y2_1957.
5) UDP-N-acetyl-alpha-D-glucosamine => UDP-N-acetyl-3-(1-carboxyvinyl)-D-glucosamine. Phosphoenolpyruvate + UDP-N-acetyl-alpha-D-glucosamine <=> UDP-N-acetyl-3-(1-carboxyvinyl)-D-glucosamine + Orthophosphate (R00660, EC 2.5.1.7). Catalysed by UDP-N-acetylglucosamine 1-carboxyvinyltransferase: AR1Y2_3323.
6) UDP-N-acetyl-3-(1-carboxyvinyl)-D-glucosamine => UDP-N-acetylmuramate. UDP-N-acetylmuramate + NAD+ <=> UDP-N-acetyl-3-(1-carboxyvinyl)-D-glucosamine + NADH + H+ (R03191, EC 1.3.1.98). Catalysed by UDP-N-acetylmuramate dehydrogenase: AR1Y2_2967. Alternatively: UDP-N-acetylmuramate + NADP+ <=> UDP-N-acetyl-3-(1-carboxyvinyl)-D-glucosamine + NADPH + H+ (R03192, EC 1.3.1.98). Catalysed by UDP-N-acetylmuramate dehydrogenase: AR1Y2_2967.

[Reaction sequence 2]
1) alpha-D-Glucose => alpha-D-Glucose 6-phosphate. ATP + alpha-D-Glucose <=> ADP + alpha-D-Glucose 6-phosphate (R01786, EC 2.7.1.2). Catalysed by glucokinase: AR1Y2_0759, AR1Y2_2968.
2) alpha-D-Glucose 6-phosphate <=> D-Glucose 1-phosphate. D-Glucose 1-phosphate <=> alpha-D-Glucose 6-phosphate (R00959, EC 5.4.2.2). Catalysed by phosphoglucomutase: AR1Y2_3502.
3) D-Glucose 1-phosphate <=> UDP-glucose. UTP + D-Glucose 1-phosphate <=> Diphosphate + UDP-glucose (R00289, EC 2.7.7.9). Catalysed by UTP--glucose-1-phosphate uridylyltransferase: AR1Y2_2869.

[Reaction sequence 3]
1) alpha-D-Galactose => alpha-D-Galactose 1-phosphate. ATP + alpha-D-Galactose <=> ADP + alpha-D-Galactose 1-phosphate (R01092, EC 2.7.1.6). Catalysed by galactokinase: AR1Y2_0793.
2) alpha-D-Galactose 1-phosphate <=> UDP-alpha-D-galactose. UDP-glucose + alpha-D-Galactose 1-phosphate <=> D-Glucose 1-phosphate + UDP-alpha-D-galactose (R00955, EC 2.7.7.12). Catalysed by UDPglucose--hexose-1-phosphate uridylyltransferase: AR1Y2_0795.

[Reaction sequence 4]
1) UDP-glucose <=> UDP-alpha-D-galactose (R00291, EC 5.1.3.2). Catalysed by UDP-glucose 4-epimerase: AR1Y2_0796.
2) UDP-alpha-D-galactose <=> UDP-alpha-D-galactofuranose (R00505, EC 5.4.99.9). Catalysed by UDP-galactopyranose mutase: AR1Y2_2312.

[Further reactions]
  D-Fructose 6-phosphate <=> D-Mannose 6-phosphate. D-Mannose 6-phosphate <=> D-Fructose 6-phosphate (R00772, EC 5.3.1.8). Catalysed by mannose-6-phosphate isomerase: AR1Y2_1253.
  D-Glucosamine 6-phosphate => D-Fructose 6-phosphate. D-Glucosamine 6-phosphate + H2O <=> D-Fructose 6-phosphate + Ammonia (R00765, EC 3.5.99.6). Catalysed by glucosamine-6-phosphate deaminase: AR1Y2_0203, AR1Y2_0658, AR1Y2_1326.
  N-Acetyl-D-mannosamine 6-phosphate <=> N-Acetyl-D-glucosamine 6-phosphate. N-Acetyl-D-glucosamine 6-phosphate <=> N-Acetyl-D-mannosamine 6-phosphate (R02087, EC 5.1.3.9). Catalysed by N-acylglucosamine-6-phosphate 2-epimerase: AR1Y2_1691, AR1Y2_1694.
  N-Acetyl-D-glucosamine 6-phosphate => D-Glucosamine 6-phosphate. N-Acetyl-D-glucosamine 6-phosphate + H2O <=> D-Glucosamine 6-phosphate + Acetate (R02059, EC 3.5.1.25). Catalysed by N-acetylglucosamine-6-phosphate deacetylase: AR1Y2_1327.
  N-Acetyl-D-glucosamine => N-Acetyl-D-glucosamine 6-phosphate. Protein N(pi)-phospho-L-histidine + N-Acetyl-D-glucosamine <=> Protein histidine + N-Acetyl-D-glucosamine 6-phosphate (R05199, EC 2.7.1.193). Catalysed by sugar PTS system EIIA component: AR1Y2_3184, AR1Y2_3309; N-acetylglucosamine PTS system EIICBA or EIICB component: AR1Y2_1325.
  Chitobiose => N-Acetyl-D-glucosamine. Chitobiose + H2O <=> 2 N-Acetyl-D-glucosamine (R00022, EC 3.2.1.52). Catalysed by beta-N-acetylhexosaminidase: AR1Y2_0743.
  N-Acetylmuramate => N-Acetylmuramic acid 6-phosphate. N-Acetylmuramate + Protein N(pi)-phospho-L-histidine <=> N-Acetylmuramic acid 6-phosphate + Protein histidine (R08559, EC 2.7.1.192). Catalysed by sugar PTS system EIIA component: AR1Y2_3184, AR1Y2_3309.
  alpha-D-Glucose 6-phosphate <=> beta-D-Fructose 6-phosphate (R02740, EC 5.3.1.9). Catalysed by glucose-6-phosphate isomerase: AR1Y2_3506.
  alpha-D-Glucose 6-phosphate <=> D-Fructose 6-phosphate (R13199, EC 5.3.1.9). Catalysed by glucose-6-phosphate isomerase: AR1Y2_3506.
  D-Glucose 1-phosphate <=> ADP-glucose. ATP + D-Glucose 1-phosphate <=> Diphosphate + ADP-glucose (R00948, EC 2.7.7.27). Catalysed by glucose-1-phosphate adenylyltransferase: AR1Y2_2317, AR1Y2_2318.
  D-Glucose 1-phosphate => dTDP-glucose. dTTP + D-Glucose 1-phosphate <=> Diphosphate + dTDP-glucose (R02328, EC 2.7.7.24). Catalysed by glucose-1-phosphate thymidylyltransferase: AR1Y2_3464.
  UDP-L-arabinose <=> UDP-L-arabinofuranose (R09009, EC 5.4.99.9). Catalysed by UDP-galactopyranose mutase: AR1Y2_2312.
  D-Mannose => D-Mannose 6-phosphate. Protein N(pi)-phospho-L-histidine + D-Mannose <=> Protein histidine + D-Mannose 6-phosphate (R02630, EC 2.7.1.191). Catalysed by mannose PTS system EIIA component: AR1Y2_0099, AR1Y2_0198, AR1Y2_0227, AR1Y2_0496, AR1Y2_0554, AR1Y2_0583, AR1Y2_1261, AR1Y2_1305, AR1Y2_1426, AR1Y2_1743, AR1Y2_3009, AR1Y2_3268, AR1Y2_3373, AR1Y2_3429; mannose PTS system EIIAB component: AR1Y2_1249, AR1Y2_3008; mannose PTS system EIIC component: AR1Y2_0101, AR1Y2_1250, AR1Y2_1259, AR1Y2_1310, AR1Y2_1319, AR1Y2_1745, AR1Y2_3007; mannose PTS system EIID component: AR1Y2_1251, AR1Y2_1258, AR1Y2_1311, AR1Y2_1318, AR1Y2_1430, AR1Y2_1746, AR1Y2_2499, AR1Y2_3006.
  D-Fructose => D-Fructose 6-phosphate. ATP + D-Fructose <=> ADP + D-Fructose 6-phosphate (R00760, EC 2.7.1.4). Catalysed by fructokinase: AR1Y2_1025.
  D-Glucose => alpha-D-Glucose 6-phosphate. Protein N(pi)-phospho-L-histidine + D-Glucose <=> Protein histidine + alpha-D-Glucose 6-phosphate (R02738, EC 2.7.1.199). Catalysed by sugar PTS system EIIA component: AR1Y2_3184, AR1Y2_3309; glucose PTS system EIICBA or EIICB component: AR1Y2_1254.
  N-Acetyl-D-galactosamine => N-Acetyl-D-galactosamine 6-phosphate. N-Acetyl-D-galactosamine + Protein N(pi)-phospho-L-histidine <=> N-Acetyl-D-galactosamine 6-phosphate + Protein histidine (R08366, EC 2.7.1.-). Catalysed by N-acetylgalactosamine PTS system EIIB component: AR1Y2_0555.

This pathway is Amino sugar and nucleotide sugar metabolism - Anaerostipes rhamnosivorans.
KEGG pathway arf00520
Class: Metabolism > Glycan biosynthesis and metabolism

[Modules complete in this genome]
  UDP-Glc biosynthesis, Glc => UDP-Glc (M00549)
  UDP-Gal biosynthesis, Gal => UDP-Gal (M00554)
  UDP-GlcNAc biosynthesis, prokaryotes, Fru-6P => UDP-GlcNAc (M00909)
  UDP-MurNAc biosynthesis, Fru-6P => UDP-MurNAc (M00995)
  UDP-Galf biosynthesis, UDP-Glc => UDP-Galf (M01004)
